Lacticaseibacillus paracasei subsp. tolerans ZY-1
=================================================

Carbohydrate-active enzymes of this genome, by CAZy family (locus or protein name [GenBank protein]).
Taxonomy ID: 113557
Lineage: cellular organisms; Bacteria; Bacillati; Bacillota; Bacilli; Lactobacillales; Lactobacillaceae; Lacticaseibacillus; Lacticaseibacillus paracasei
Glycoside Hydrolases (GH) in 46 proteins; GlycosylTransferases (GT) in 33 proteins; Polysaccharide Lyases (PL) in 2 proteins; Carbohydrate Esterases (CE) in 3 proteins; Carbohydrate-Binding Modules (CBM) in 8 proteins

GH1 (5): I3F57_05890 [QPI89274.1]; I3F57_13860 [QPI87974.1]; I3F57_11585 [QPI87550.1]; I3F57_15260 (LacG) [QPI89746.1]; I3F57_09675 [QPI87202.1]
GH3 (3): I3F57_03840 [QPI88918.1]; I3F57_15560 [QPI89797.1]; I3F57_15370 [QPI89759.1]
GH4 (1): I3F57_14065 [QPI88013.1]
GH13 (8): I3F57_10755 [QPI87396.1]; I3F57_02370 [QPI89654.1]; I3F57_15660 [QPI89767.1]; I3F57_13925 [QPI87986.1]; I3F57_05165 [QPI89139.1]; I3F57_15685 [QPI89772.1]; I3F57_03480 (TreC) [QPI88849.1]; I3F57_11160 [QPI87468.1]
GH20 (1): I3F57_01485 [QPI88500.1]
GH23 (1): I3F57_10415 [QPI87334.1]
GH25 (3): I3F57_10630 [QPI87372.1]; I3F57_03350 (fragment) [QPI88823.1]; I3F57_05730 [QPI89244.1]
GH25+CBM50 (2): I3F57_02295 [QPI88643.1]; I3F57_06545 [QPI89396.1]
GH29 (3): I3F57_14450 [QPI88084.1]; I3F57_13830 [QPI87969.1]; I3F57_09875 [QPI87239.1]
GH31 (1): I3F57_02360 [QPI88655.1]
GH31+CBM32 (1): I3F57_14545 [QPI88100.1]
GH32 (1): I3F57_11170 [QPI87470.1]
GH35 (1): I3F57_01510 [QPI88505.1]
GH36 (2): I3F57_05460 [QPI89195.1]; I3F57_11060 [QPI87452.1]
GH38 (1): I3F57_13875 [QPI87977.1]
GH65 (2): I3F57_05175 [QPI89141.1]; I3F57_15670 [QPI89769.1]
GH73 (2): I3F57_05945 [QPI89285.1]; I3F57_02895 [QPI88749.1]
GH88 (1): I3F57_13980 [QPI87997.1]
GH125 (1): I3F57_13870 [QPI87976.1]
GH136 (1): I3F57_13940 [QPI87989.1]
GH170 (2): I3F57_14780 [QPI88144.1]; I3F57_11040 [QPI87448.1]
GT2 (12): I3F57_14040 [QPI88008.1]; I3F57_05915 [QPI89279.1]; I3F57_05810 [QPI89259.1]; I3F57_03670 [QPI88885.1]; I3F57_15245 (fragment) [QPI89756.1]; I3F57_03875 [QPI88925.1]; I3F57_10645 [QPI87375.1]; I3F57_10615 [QPI89687.1]; I3F57_01305 [QPI88468.1]; I3F57_10915 [QPI87425.1]; I3F57_10670 [QPI87380.1]; I3F57_10855 (fragment) [QPI89690.1]
GT4 (8): I3F57_06305 [QPI89350.1]; I3F57_04595 [QPI89035.1]; I3F57_04740 [QPI89057.1]; I3F57_10610 [QPI87369.1]; I3F57_14985 [QPI88183.1]; I3F57_04590 [QPI89034.1]; I3F57_04745 [QPI89058.1]; I3F57_10920 [QPI87426.1]
GT5 (1): I3F57_10765 (GlgA) [QPI87398.1]
GT8 (2): I3F57_05445 [QPI89192.1]; I3F57_05440 [QPI89191.1]
GT28 (1): I3F57_07215 (MurG) [QPI89524.1]
GT32 (1): I3F57_10665 [QPI87379.1]
GT35 (1): I3F57_10760 [QPI87397.1]
GT51 (3): I3F57_09420 [QPI87152.1]; I3F57_08235 [QPI86925.1]; I3F57_04350 [QPI89014.1]
GT111 (1): I3F57_10925 [QPI87427.1]
GT119 (2): I3F57_07425 [QPI89673.1]; I3F57_06735 [QPI89433.1]
GT122 (1): I3F57_10590 [QPI87365.1]
PL8 (1): I3F57_14075 [QPI88015.1]
PL12 (1): I3F57_13950 [QPI87991.1]
CE4 (1): I3F57_10580 [QPI87363.1]
CE9 (2): I3F57_09825 (NagA) [QPI87230.1]; I3F57_01505 (NagA) [QPI88504.1]
CBM34+GH13 (2): I3F57_15665 [QPI89768.1]; I3F57_05170 [QPI89140.1]
CBM48+GH13 (1): I3F57_10780 (GlgB) [QPI87401.1]
CBM50 (2): I3F57_10290 [QPI87311.1]; I3F57_07705 [QPI89619.1]